L-threonine biosynthesis in Fictibacillus arsenicus

Class: Amino-acid biosynthesis. Proteins placed by automatic annotation (unreviewed entries).

Sub-pathway: L-threonine from L-aspartate
Step 1 of 5: aspartate kinase (EC 2.7.2.4). Genes: ABE41_009985 (A0A1B1Z4I3), ABE41_014060 (A0A1B1Z6R6)
  L-aspartate + ATP = 4-phospho-L-aspartate + ADP [RHEA:23776]
Step 2 of 5: aspartate-semialdehyde dehydrogenase (EC 1.2.1.11). Genes: asd (ABE41_009980, A0A1B1Z4S8)
  L-aspartate 4-semialdehyde + phosphate + NADP(+) = 4-phospho-L-aspartate + NADPH + H(+) [RHEA:24284]
Step 3 of 5: homoserine dehydrogenase (EC 1.1.1.3). Genes: ABE41_004585 (A0A1B1Z1B0), ABE41_016020 (A0A1B1Z7R5)
  L-homoserine + NADP(+) = L-aspartate 4-semialdehyde + NADPH + H(+) [RHEA:15761]
Step 4 of 5: homoserine kinase (EC 2.7.1.39). Genes: thrB (ABE41_016030, A0A1B1Z7W6)
  L-homoserine + ATP = O-phospho-L-homoserine + ADP + H(+) [RHEA:13985]
Step 5 of 5: threonine synthase (EC 4.2.3.1). Genes: ABE41_016025 (A0A1B1Z851)
  O-phospho-L-homoserine + H2O = L-threonine + phosphate [RHEA:10840]
